Pyrimidine biosynthesis in Sphingomonas taxi ATCC 55669

Genome GCF_000764535.1 (Alphaproteobacteria); 10 of 10 orthologous groups present.

- PyrB, Asparta (COG0540; Hte carbamoyltransferase, catalytic subunit): MC45_RS08600 (WP_038661866.1, 327 aa)
- PyrC, Dihydroorotase (COG0418; EC 3.5.2.3): MC45_RS15855 (WP_038665224.1, 345 aa)
- AllB, Dihydroorotase (COG0044; EC 3.5.2.3): MC45_RS08605 (WP_038661869.1, 405 aa)
- PyrD, Dihydroorotate dehydrogenase (COG0167; EC 1.3.5.2): MC45_RS07680 (WP_245640880.1, 341 aa)
- PyrE, Orotate phosphoribosyltransferase (COG0461; EC 2.4.2.10): MC45_RS15395 (WP_038667618.1, 193 aa)
- PyrF, Orotidine-5'-phosphate decarboxylase (COG0284; EC 4.1.1.23): MC45_RS03615 (WP_038659619.1, 223 aa)
- Adk, Adenylate kinase (COG0563; EC 2.7.4.3): MC45_RS07445 (WP_038661383.1, 176 aa), MC45_RS11750 (WP_038663359.1, 214 aa)
- PyrH, Uridylate kinase (COG0528; EC 2.7.4.22): MC45_RS04165 (WP_038659889.1, 243 aa)
- Ndk, Nucleoside diphosphate kinase (COG0105; EC 2.7.4.6): MC45_RS02980 (WP_038659321.1, 140 aa)
- PyrG, CTP synthase (UTP-ammonia lyase) (COG0504; EC 6.3.4.2): MC45_RS04280 (WP_038659946.1, 544 aa)
